Organism: Halocella SP3-1, genome GCF_003953885.1 (Clostridia); 7 of 8 orthologous groups of one pathway present.

- UbiE, Ubiquinone/menaquinone biosynthesis C-methylase UbiE/MenG (COG2226): D7D81_RS03945 (WP_125987508.1, 753 aa), D7D81_RS04245 (WP_164522105.1, 194 aa), D7D81_RS07670 (WP_125988827.1, 251 aa), D7D81_RS08265 (WP_125989020.1, 183 aa), D7D81_RS08610 (WP_125989140.1, 257 aa), D7D81_RS09555 (WP_125989477.1, 218 aa), D7D81_RS11205 (WP_125990025.1, 252 aa), D7D81_RS16140 (WP_125991063.1, 207 aa), D7D81_RS17750 (WP_125991353.1, 213 aa)
- BioW, Pimeloyl-CoA synthetase (COG1424; EC 6.2.1.14): D7D81_RS09485 (WP_125989452.1, 259 aa)
  heptanedioate + ATP + CoA = 6-carboxyhexanoyl-CoA + AMP + diphosphate
- BioF, 7-keto-8-aminopelargonate synthetase (COG0156; EC 2.3.1.47): D7D81_RS09490 (WP_125989454.1, 387 aa)
  6-carboxyhexanoyl-[ACP] + L-alanine + H(+) = (8S)-8-amino-7-oxononanoate + holo-[ACP] + CO2
- BioA, Adenosylmethionine-8-amino-7-oxononanoate aminotransferase (COG0161; EC 2.6.1.62): D7D81_RS09475 (WP_125989448.1, 448 aa), D7D81_RS09660 (WP_125989515.1, 447 aa)
  (8S)-8-amino-7-oxononanoate + S-adenosyl-L-methionine = S-adenosyl-4-methylsulfanyl-2-oxobutanoate + (7R,8S)-7,8-diammoniononanoate
- BioD, Dethiobiotin synthetase (COG0132; EC 6.3.3.3): D7D81_RS09470 (WP_125989446.1, 235 aa)
  (7R,8S)-7,8-diammoniononanoate + CO2 + ATP = (4R,5S)-dethiobiotin + ADP + phosphate + 3 H(+)
- BioB, Biotin synthase (COG0502; EC 2.8.1.6): D7D81_RS05435 (WP_205739344.1, 346 aa), D7D81_RS08710 (WP_125989174.1, 354 aa), D7D81_RS09580 (WP_125989487.1, 324 aa)
  (4R,5S)-dethiobiotin + (sulfur carrier)-SH + 2 reduced [2Fe-2S]-[ferredoxin] + 2 S-adenosyl-L-methionine = (sulfur carrier)-H + biotin + 2 5'-deoxyadenosine + 2 L-methionine + 2 oxidized [2Fe-2S]-[ferredoxin]
- BirA2, Biotin-protein ligase (COG0340; EC 6.3.4.15): D7D81_RS00065 (WP_125986146.1, 328 aa)
  biotin + L-lysyl-[protein] + ATP = N(6)-biotinyl-L-lysyl-[protein] + AMP + diphosphate + H(+)
Not found in this genome: CypX (COG2124)

Pathway or system: Biotin biosynthesis.
